# A6I7Y9
Organism: Rattus norvegicus (translated from human by orthology)
Evidence: text mining, prediction, high-throughput screens or automatic expansion of pathway diagrams; not curated as such by hand
Identifier: A6I7Y9

Text-mined or predicted regulation:
1. Transcription factors without a cited paper, each regulates transcription of A6I7Y9: A0A8I5ZMQ8, E2f4, Ets1, Tfap2c [PAZAR, DoRothEA confidence D]; Egr1 [JASPAR, PAZAR, DoRothEA confidence C]